Agmatine biosynthesis in Vibrio mimicus

Class: Amine and polyamine biosynthesis. Proteins placed by automatic annotation (unreviewed entries).

Sub-pathway: agmatine from L-arginine
Step 1 of 1: arginine decarboxylase (EC 4.1.1.19). Genes: speA (AL544_001710, A0A2J9VIX5)
  L-arginine + H(+) = agmatine + CO2 [RHEA:17641]
